Cysteine Metabolism in Brachymonas chironomi DSM 19884
Subsystem of EMBL GEMs Brachymonas chironomi DSM 19884, a genome-scale metabolic model of Brachymonas chironomi DSM 19884. It holds 14 reactions and 14 genes.
The model file names no subsystems; reactions are grouped by the subsystem or pathway that their identifiers have in BiGG, VMH, KEGG or MetaCyc, so a group may be only a fragment of its pathway.

1. Alanyl aminopeptidase (cys-gly), EC 3.4.13.18
   Cys-Gly + H2O -> L-Cysteine + Glycine  (cytosol)
   Genes: WP_018715691.1 or WP_018716251.1 or WP_033395062.1

2. Cysteine synthase  Thiosulfate, EC 2.5.1.47, 2.5.1.49, 4.2.99.8
   O-Acetyl-L-serine + Reduced thioredoxin + Thiosulfate <-> Acetate + L-Cysteine + H+ + Sulfite + Oxidized thioredoxin  (cytosol)
   Genes: WP_018715712.1

3. Cysteine Desulfhydrase, EC 4.4.1.8
   L-Cysteine + H2O -> Hydrogen sulfide + Ammonium + Pyruvate  (cytosol)
   Genes: WP_018714385.1 or WP_018715667.1

4. Cysteine synthase, EC 2.5.1.65
   O-Acetyl-L-serine + Hydrogen sulfide -> Acetate + L-Cysteine + H+  (cytosol)
   Genes: WP_018714510.1 or WP_018715712.1 or WP_018716031.1

5. Cysteine desulfurase
   L-Cysteine -> L-Alanine + Sulfur  (cytosol)
   Genes: WP_018715691.1

6. Cysteine synthase, EC 2.5.1.47, 2.5.1.65
   O-Acetyl-L-serine + Hydrogen sulfide -> Acetate + L-Cysteine  (cytosol)
   Genes: WP_018715712.1

7. Sulfate adenyltransferase, EC 2.7.7.4
   ATP + GTP + H2O + Sulfate -> Adenosine 5'-phosphosulfate + GDP + Phosphate + Diphosphate  (cytosol)
   Genes: WP_018715007.1 or (WP_018714113.1 and WP_026320395.1)

8. Adenylyl-sulfate kinase, EC 2.7.1.25
   Adenosine 5'-phosphosulfate + ATP -> ADP + H+ + 3'-Phosphoadenylyl sulfate  (cytosol)
   Genes: WP_018714113.1 and WP_026320395.1

9. Phosphoadenylyl-sulfate reductase (thioredoxin), EC 1.8.4.8
   3'-Phosphoadenylyl sulfate + Reduced thioredoxin -> 2 H+ + Adenosine 3',5'-bisphosphate + Sulfite + Oxidized thioredoxin  (cytosol)
   Genes: WP_018714362.1

10. 3',5'-bisphosphate nucleotidase, EC 3.1.3.7
   H2O + Adenosine 3',5'-bisphosphate -> AMP + Phosphate  (cytosol)

11. Phosphoadenylyl-sulfate reductase (glutaredoxin), EC 1.8.4.8
   Glutaredoxin (reduced) + 3'-Phosphoadenylyl sulfate -> Glutaredoxin (oxidized) + 2 H+ + Adenosine 3',5'-bisphosphate + Sulfite  (cytosol)
   Genes: WP_018715087.1

12. Serine O-acetyltransferase, EC 2.3.1.30
   Acetyl-CoA + L-Serine <-> O-Acetyl-L-serine + CoA  (cytosol)
   Genes: WP_018715214.1

13. O-acetyl-L-serine sulfhydrylase, EC 2.5.1.47
   O-Acetyl-L-serine + Thiosulfate -> Acetate + S-Sulfo-L-cysteine  (cytosol)
   Genes: WP_018714510.1 or WP_018715712.1

14. S-sulfo-L-cysteine sulfite lyase
   2 Reduced glutathione + S-Sulfo-L-cysteine -> L-Cysteine + Oxidized glutathione + H+ + Sulfite  (cytosol)